Phytic acid biosynthesis

Organism: Lupinus angustifolius
Source: Plant Reactome R-LAN-9640027; GO: myo-inositol hexakisphosphate biosynthetic process (GO:0010264)

Inferred computationally, by protein orthology, from the curated rice pathway; names of forms and residue numbers follow that pathway's proteins.

Part of: Secondary metabolism
Child pathways:
- Phytic acid biosynthesis (lipid-independent)

Participating genes (sub-pathways included) (13): LOC109326783, LOC109327608, LOC109327922, LOC109328834, LOC109330496, LOC109332643, LOC109334908, LOC109336804, LOC109343654, LOC109345117, LOC109350257, LOC109362481, LOC109362898